Organism: Mus musculus
Source: Rat Genome Database Pathway Ontology annotations
Evidence codes: ISO sequence orthology

Genes annotated directly: ISO from SMPDB (38):
- Adra1a (adrenergic receptor, alpha 1a)
- Aox1 (aldehyde oxidase 1)
- Atp1a1 (ATPase, Na+/K+ transporting, alpha 1 polypeptide)
- Atp1a2 (ATPase, Na+/K+ transporting, alpha 2 polypeptide)
- Atp1a3 (ATPase, Na+/K+ transporting, alpha 3 polypeptide)
- Atp1a4 (ATPase, Na+/K+ transporting, alpha 4 polypeptide)
- Atp1b1 (ATPase, Na+/K+ transporting, beta 1 polypeptide)
- Atp1b2 (ATPase, Na+/K+ transporting, beta 2 polypeptide)
- Atp1b3 (ATPase, Na+/K+ transporting, beta 3 polypeptide)
- Atp1b4 (ATPase Na+/K+ transporting, beta 4 polypeptide)
- Cacna1a (calcium channel, voltage-dependent, P/Q type, alpha 1A subunit)
- Cacna2d2 (calcium channel, voltage-dependent, alpha 2/delta subunit 2)
- Cacnb1 (calcium channel, voltage-dependent, beta 1 subunit)
- Chrna3 (cholinergic receptor, nicotinic, alpha polypeptide 3)
- Chrna4 (cholinergic receptor, nicotinic, alpha polypeptide 4)
- Chrnb2 (cholinergic receptor nicotinic beta 2 subunit)
- Cyp2a4 (cytochrome P450, family 2, subfamily a, polypeptide 4)
- Cyp2a5 (cytochrome P450, family 2, subfamily a, polypeptide 5)
- Cyp2b10 (cytochrome P450, family 2, subfamily b, polypeptide 10)
- Drd1 (dopamine receptor D1)
- Fmo3 (flavin containing monooxygenase 3)
- Fxyd2 (FXYD domain-containing ion transport regulator 2)
- Grin1 (glutamate receptor, ionotropic, NMDA1 (zeta 1))
- Grin2a (glutamate receptor, ionotropic, NMDA2A (epsilon 1))
- Grin3a (glutamate receptor ionotropic, NMDA3A)
- Htr1a (5-hydroxytryptamine (serotonin) receptor 1A)
- Kcnd2 (potassium voltage-gated channel, Shal-related family, member 2)
- Kcnip2 (Kv channel-interacting protein 2)
- Oprm1 (opioid receptor, mu 1)
- Pcsk2 (proprotein convertase subtilisin/kexin type 2)
- Pomc (pro-opiomelanocortin-alpha)
- Scn10a (sodium channel, voltage-gated, type X, alpha)
- Scn1b (sodium channel, voltage-gated, type I, beta)
- Slc6a2 (solute carrier family 6 (neurotransmitter transporter, noradrenalin), member 2)
- Slc6a3 (solute carrier family 6 (neurotransmitter transporter, dopamine), member 3)
- Slc6a4 (solute carrier family 6 (neurotransmitter transporter, serotonin), member 4)
- Ugt1a5 (UDP glucuronosyltransferase 1 family, polypeptide A5)
- Ugt1a9 (UDP glucuronosyltransferase 1 family, polypeptide A9)

Pathway: nicotine pharmacodynamics pathway
The pathway of nicotine-target interaction and of the biochemical or physiological responses to drug. Nicotine is an agonist of the nicotinic acetylcholine receptors and exerts stimulatory roles. It is also responsible for tobacco dependence.  Prolonged exposure and high levels of nicotine can have toxic effects. Genetic variations can cause differences in the response of the organism to the drug.
Identifier: PW:0001450
Parent terms: is a nicotine drug pathway
